Iron-sulfur cluster biosynthesis in Engelhardtia mirabilis

Class: Cofactor biosynthesis. Proteins placed by automatic annotation (unreviewed entries).

Member: cysteine desulfurase (EC 2.8.1.7). Genes: iscS_1 (Pla133_43920, A0A518BQL8)
  (sulfur carrier)-H + L-cysteine = (sulfur carrier)-SH + L-alanine [RHEA:43892]
